Organism: Solanum tuberosum
Source: MapMan bin assignment (Mercator4 v7, UniTato)

Genes assigned to this bin (1):
- Soltu.DM.02G021620

MapMan bin: RNA processing > RNA pseudouridylation > H/ACA snoRNP RNA pseudouridylation complex > pseudouridine synthase component *(Nap57/CBF5)
Identifier: 15.6.2.1
Parent bin: RNA processing > RNA pseudouridylation > H/ACA snoRNP RNA pseudouridylation complex
